Molybdopterin biosynthesis in Spirosoma taeanense

Class: Cofactor biosynthesis. Proteins placed by automatic annotation (unreviewed entries).

Member: molybdopterin adenylyltransferase (EC 2.7.7.75). Genes: mog (HNV11_21845, A0A6M5YCN8)
  molybdopterin + ATP + H(+) = adenylyl-molybdopterin + diphosphate [RHEA:31331]
Member: molybdopterin molybdotransferase (EC 2.10.1.1). Genes: HNV11_08250 (A0A6M5Y7I8)
  adenylyl-molybdopterin + molybdate = Mo-molybdopterin + AMP + H(+) [RHEA:35047]
Member: GTP 3',8-cyclase (EC 4.1.99.22). Genes: moaA (HNV11_18565, A0A6M5YCE3)
  GTP + AH2 + S-adenosyl-L-methionine = (8S)-3',8-cyclo-7,8-dihydroguanosine 5'-triphosphate + 5'-deoxyadenosine + L-methionine + A + H(+) [RHEA:49576]
Other members. Genes: moaC (HNV11_08255, A0A6M5Y4A8), HNV11_05150 (A0A6M5Y6H1)
